Organism: Sulfurimonas marina. Proteins placed by automatic annotation (unreviewed entries).

Sub-pathway: N(2)-acetyl-L-ornithine from L-glutamate
Step 1 of 4: amino-acid N-acetyltransferase (EC 2.3.1.1); glutamate N-acetyltransferase (EC 2.3.1.35). Genes: argJ (FJR03_08585, A0A7M1AWE3)
  L-glutamate + acetyl-CoA = N-acetyl-L-glutamate + CoA + H(+) [RHEA:24292]
  N(2)-acetyl-L-ornithine + L-glutamate = N-acetyl-L-glutamate + L-ornithine [RHEA:15349]
Step 2 of 4: acetylglutamate kinase (EC 2.7.2.8). Genes: argB (FJR03_03995, A0A7M1AU92)
  N-acetyl-L-glutamate + ATP = N-acetyl-L-glutamyl 5-phosphate + ADP [RHEA:14629]
Step 3 of 4: N-acetyl-gamma-glutamyl-phosphate reductase (EC 1.2.1.38). Genes: argC (FJR03_08355, A0A7M1AYW0)
  N-acetyl-L-glutamate 5-semialdehyde + phosphate + NADP(+) = N-acetyl-L-glutamyl 5-phosphate + NADPH + H(+) [RHEA:21588]

Sub-pathway: carbamoyl phosphate from bicarbonate
Step 1 of 1: carbamoyl-phosphate synthase (glutamine-hydrolyzing) (EC 6.3.5.5). Genes: carA (FJR03_10415, A0A7M1AXF9)
  hydrogencarbonate + L-glutamine + 2 ATP + H2O = carbamoyl phosphate + L-glutamate + 2 ADP + phosphate + 2 H(+) [RHEA:18633]
  L-glutamine + H2O = L-glutamate + NH4(+) [RHEA:15889]
Step 1 of 1: carbamoyl-phosphate synthase (glutamine-hydrolyzing) (EC 6.3.5.5); carbamoyl-phosphate synthase (ammonia) (EC 6.3.4.16). Genes: carB (FJR03_03655, A0A7M1ATX7)
  hydrogencarbonate + L-glutamine + 2 ATP + H2O = carbamoyl phosphate + L-glutamate + 2 ADP + phosphate + 2 H(+) [RHEA:18633]
  hydrogencarbonate + NH4(+) + 2 ATP = carbamoyl phosphate + 2 ADP + phosphate + 2 H(+) [RHEA:18029]

Sub-pathway: L-arginine from L-ornithine and carbamoyl phosphate
Step 2 of 3: argininosuccinate synthase (EC 6.3.4.5). Genes: argG (FJR03_03900, A0A7M1AWF8)
  L-citrulline + L-aspartate + ATP = 2-(N(omega)-L-arginino)succinate + AMP + diphosphate + H(+) [RHEA:10932]
Step 3 of 3: argininosuccinate lyase (EC 4.3.2.1). Genes: argH (FJR03_04650, A0A7M1AUG9)
  2-(N(omega)-L-arginino)succinate = fumarate + L-arginine [RHEA:24020]

Pathway: L-arginine biosynthesis (amino-acid biosynthesis) in Sulfurimonas marina.
